L-proline biosynthesis in Limosa lapponica baueri

Class: Amino-acid biosynthesis. Proteins placed by automatic annotation (unreviewed entries).

Sub-pathway: L-glutamate 5-semialdehyde from L-glutamate
Step 2 of 2: glutamate-5-semialdehyde dehydrogenase (EC 1.2.1.41); glutamate 5-kinase (EC 2.7.2.11). Genes: llap_6476 (A0A2I0UAW2)
  L-glutamate 5-semialdehyde + phosphate + NADP(+) = L-glutamyl 5-phosphate + NADPH + H(+) [RHEA:19541]
  L-glutamate + ATP = L-glutamyl 5-phosphate + ADP [RHEA:14877]

Sub-pathway: L-proline from L-glutamate 5-semialdehyde
Step 1 of 1: pyrroline-5-carboxylate reductase (EC 1.5.1.2). Genes: llap_12414 (A0A2I0TU20)
  L-proline + NAD(+) = (S)-1-pyrroline-5-carboxylate + NADH + 2 H(+) [RHEA:14105]
  L-proline + NADP(+) = (S)-1-pyrroline-5-carboxylate + NADPH + 2 H(+) [RHEA:14109]
Step 1 of 1: pyrroline-5-carboxylate reductase (EC 1.5.1.2). Genes: llap_13552 (A0A2I0TQS0)
  L-proline + NADP(+) = (S)-1-pyrroline-5-carboxylate + NADPH + 2 H(+) [RHEA:14109]
  L-proline + NAD(+) = (S)-1-pyrroline-5-carboxylate + NADH + 2 H(+) [RHEA:14105]
